# Chromatin organisation > nucleosome remodeling > other chromatin remodeling activities > SSO1653-like group > chromatin remodeling factor (SHPRH)

Organism: Solanum lycopersicum
Source: MapMan bin assignment (MapMan store resource 539)

Genes assigned to this bin (3):
- LOC101260496 (F-box protein At3g54460)
- Solyc03g095680
- Solyc03g095690

Identifier: 12.4.8.2.1
Parent bin: Chromatin organisation > nucleosome remodeling > other chromatin remodeling activities > SSO1653-like group
